Amino acid metabolism pathway excerpt: histidine catabolism extension
Organism: Gallus gallus. WikiPathways WP4661.
This pathway was inferred from Homo sapiens pathway WP4661.gpml (WP4661_r140879) with a 100.0% conversion rate.
Classified as: histidine degradation pathway

This pathway was created based on findings from the bachelor thesis project by Kristin Koppelmaa which investigated vitamin D GWAS results. 
Thesis DOI: 10.6084/m9.figshare.8796710.v1.
This pathway shows an excerpt of the WikiPathways amino acid metabolism (WP3925) pathway containing the segment between the metabolites histidine and glutamate that was extended. The proteins added to the conversion were AMDHD1 and UROC1. Although the HAL and FTCD proteins were included in the amino acid metabolism pathway previously, the lead SNP rs7487782 which exists in both HAL and AMDHD1, was added to the pathway and linked to these two genes. This variant was mapped to these genes during the analysis of a dataset originating from PMID: 29343764.

Interactions (the order is not curated; it follows the arrows of the diagram):
1. Fumarate -- Succinate
2. Fumarate -- Malate
3. Succinate -- Succinyl-CoA
4. Malate -- Oxaloacetate
5. Oxaloacetate -- Citrate
6. Citrate -- Aconitate
7. Aconitate -- isocitrate
8. isocitrate -- 2-oxo-glutarate
9. 2-oxo-glutarate -- Succinyl-CoA
10. 2-oxo-glutarate <=> Glutamate (also taking part, side not shown in the drawing: Pyruvate, Alanine; catalysed by GPT2)
11. Glutamate <=> 2-oxo-glutarate (also taking part, side not shown in the drawing: Oxaloacetate; catalysed by GLUD1)
12. Glutamate <=> NF-Glu (catalysed by FTCD; dashed line)
13. rs7487781 modifies AMDHD1
14. rs7487781 modifies HAL
15. 4I-5PROA <=> NF-Glu (catalysed by AMDHD1; dashed line)
16. 4I-5PROA <=> UCA (catalysed by UROC1; dashed line)
17. UCA <=> Histidine (catalysed by HAL; dashed line)

Genes and proteins (6): GLUD1, HAL, GPT2, FTCD, UROC1, AMDHD1

Metabolites: Aconitate (HMDB0000072), Oxaloacetate (HMDB0000223), isocitrate (HMDB0000193), Citrate (HMDB0000094), Histidine (HMDB0000177), Pyruvate (HMDB0000243), Alanine (HMDB0000161), Succinyl-CoA (HMDB0001022), Succinate (HMDB0000254), Fumarate (HMDB0000134), Glutamate (HMDB0000148), Malate (HMDB0000156), 2-oxo-glutarate (CHEBI:16810), UCA (CHEBI:30817), 4I-5PROA (CHEBI:27384), NF-Glu (CHEBI:18327)

Diagram labels: TCA cycle; glutamate metabolism
Notes on components:
- UROC1: Dimer with NAD+
- UCA: trans-urocanic acid
- 4I-5PROA: trans-urocanic acid
- NF-Glu: trans-urocanic acid
References:
- Jiang X et al. (2018) Genome-wide association study in 79,366 European-ancestry individuals informs the genetic architecture of 25-hydroxyvitamin D levels. Nat Commun. PMID 29343764